A KEGG organism pathway
Organism: Nocardiopsis alba (Prokaryotes > Bacteria > Actinomycetota > Nocardiopsis)
The steps and any description are KEGG's general ones. This genome's genes are matched to them by orthology.

## Reaction sequence 1 (genes listed for only part of it)
1) Chorismate <=> Isochorismate (R01717, EC 5.4.4.2). Catalysed by isochorismate synthase: dhbC (B005_4270); menaquinone-specific isochorismate synthase: B005_5227.
2) Isochorismate => 2-Succinyl-5-enolpyruvyl-6-hydroxy-3-cyclohexene-1-carboxylate. Isochorismate + 2-Oxoglutarate <=> 2-Succinyl-5-enolpyruvyl-6-hydroxy-3-cyclohexene-1-carboxylate + CO2 (R08165, EC 2.2.1.9). Catalysed by 2-succinyl-5-enolpyruvyl-6-hydroxy-3-cyclohexene-1-carboxylate synthase: menD (B005_5232).
3) 2-Succinyl-5-enolpyruvyl-6-hydroxy-3-cyclohexene-1-carboxylate => (1R,6R)-6-Hydroxy-2-succinylcyclohexa-2,4-diene-1-carboxylate. Reaction R08166. No gene is listed for this step.
4) (1R,6R)-6-Hydroxy-2-succinylcyclohexa-2,4-diene-1-carboxylate => 2-Succinylbenzoate. 2-Succinylbenzoate + H2O <=> (1R,6R)-6-Hydroxy-2-succinylcyclohexa-2,4-diene-1-carboxylate (R04031, EC 4.2.1.113). Catalysed by o-succinylbenzoate synthase: B005_3515, B005_5233.
5) 2-Succinylbenzoate => 2-Succinylbenzoyl-CoA. ATP + 2-Succinylbenzoate + CoA <=> AMP + Diphosphate + 2-Succinylbenzoyl-CoA (R04030, EC 6.2.1.26). Catalysed by o-succinylbenzoate---CoA ligase: B005_5235.
6) 2-Succinylbenzoyl-CoA <=> 1,4-Dihydroxy-2-naphthoyl-CoA. 2-Succinylbenzoyl-CoA <=> 1,4-Dihydroxy-2-naphthoyl-CoA + H2O (R07263, EC 4.1.3.36). Catalysed by naphthoate synthase: menB (B005_5234).
7) 1,4-Dihydroxy-2-naphthoyl-CoA => 1,4-Dihydroxy-2-naphthoate. Reaction R07262. No gene is listed for this step.
8) 1,4-Dihydroxy-2-naphthoate + all-trans-Polyprenyl diphosphate => Demethylmenaquinol. all-trans-Polyprenyl diphosphate + 1,4-Dihydroxy-2-naphthoate <=> Demethylmenaquinol + Diphosphate + CO2 (R10757, EC 2.5.1.74). Catalysed by 1,4-dihydroxy-2-naphthoate polyprenyltransferase: menA (B005_3540).
9) Demethylmenaquinol => Menaquinol. Demethylmenaquinol + S-Adenosyl-L-methionine <=> Menaquinol + S-Adenosyl-L-homocysteine (R09736, EC 2.1.1.163). Catalysed by demethylmenaquinone methyltransferase / 2-methoxy-6-polyprenyl-1,4-benzoquinol methylase: B005_2608.

## Further reactions
  2-Methoxy-6-all-trans-polyprenyl-1,4-benzoquinol => 5-Methoxy-2-methyl-3-(all-trans-polyprenyl)benzene-1,4-diol. S-Adenosyl-L-methionine + 2-Methoxy-6-all-trans-polyprenyl-1,4-benzoquinol <=> S-Adenosyl-L-homocysteine + 5-Methoxy-2-methyl-3-(all-trans-polyprenyl)benzene-1,4-diol (R09737, EC 2.1.1.201). Catalysed by demethylmenaquinone methyltransferase / 2-methoxy-6-polyprenyl-1,4-benzoquinol methylase: B005_2608.
  6-Amino-6-deoxyfutalosine => Futalosine. 6-Amino-6-deoxyfutalosine + H2O <=> Futalosine + Ammonia (R10695, EC 3.5.4.40). Catalysed by aminodeoxyfutalosine deaminase: B005_1808.
  Phylloquinone => Phylloquinol. Phylloquinone + NADH + H+ <=> Phylloquinol + NAD+ (R03816, EC 1.6.5.2). Catalysed by NAD(P)H dehydrogenase (quinone): B005_4442; NAD(P)H dehydrogenase (quinone): B005_0071, B005_4992.
  Menaquinone => Menaquinol. Menaquinone + H+ + NADH <=> Menaquinol + NAD+ (R02964, EC 1.6.5.2). Catalysed by NAD(P)H dehydrogenase (quinone): B005_4442; NAD(P)H dehydrogenase (quinone): B005_0071, B005_4992.
  2-Polyprenyl-6-methoxy-1,4-benzoquinone + S-Adenosyl-L-methionine <=> 2-Polyprenyl-3-methyl-6-methoxy-1,4-benzoquinone + S-Adenosyl-L-homocysteine (R08774). Catalysed by demethylmenaquinone methyltransferase / 2-methoxy-6-polyprenyl-1,4-benzoquinol methylase: B005_2608.

## Compounds on the reference map, across all species
L-Tyrosine; 4-Hydroxybenzoate; p-Coumaroyl-CoA; Chorismate; Geranyl diphosphate; Geranylgeranyl diphosphate; Ubiquinol; trans-Cinnamate; Homogentisate; 4-Coumarate; Menaquinone; Isochorismate; 3-(4-Hydroxyphenyl)pyruvate; Phylloquinone; alpha-Tocopherol; gamma-Tocopherol; 2-Succinylbenzoate; 4-Hydroxybenzoyl-CoA; 2-Succinylbenzoyl-CoA; Phylloquinol; 1,4-Dihydroxy-2-naphthoate; (R)-3-(4-Hydroxyphenyl)lactate; 4-(beta-D-Glucosyloxy)benzoate; all-trans-Nonaprenyl diphosphate; Phytyl diphosphate; 2-Polyprenylphenol; (1R,6R)-6-Hydroxy-2-succinylcyclohexa-2,4-diene-1-carboxylate; Menaquinol; all-trans-Polyprenyl diphosphate; 4-Hydroxy-3-polyprenylbenzoate; Vitamin K1 epoxide; Spirodilactone; Geranylhydroquinone; 2-Phytyl-1,4-naphthoquinone; delta-Tocopherol; beta-Tocopherol; alpha-Tocotrienol; beta-Tocotrienol; gamma-Tocotrienol; delta-Tocotrienol; 1,4-Dihydroxy-2-naphthoyl-CoA; 2-Methyl-6-phytylquinol; 2,3-Dimethyl-5-phytylquinol; 2-Succinyl-5-enolpyruvyl-6-hydroxy-3-cyclohexene-1-carboxylate; Plastoquinol-9; Futalosine; Dehypoxanthine futalosine; Cyclic dehypoxanthine futalosine; 1,4-Dihydroxy-6-naphthoate; Shikonin; 2-Polyprenyl-6-hydroxyphenol; 2-Polyprenyl-6-methoxyphenol; 3,4-Dihydroxy-5-polyprenylbenzoate; 3-Methoxy-4-hydroxy-5-polyprenylbenzoate; 2-Methyl-6-solanyl-1,4-benzoquinol; Geranyl-hydroxybenzoate; 3''-Hydroxy-geranylhydroquinone; Deoxyshikonin; Dihydroechinofuran; Dihydroshikonofuran; Demethylmenaquinol; 2-Methoxy-6-all-trans-polyprenyl-1,4-benzoquinol; 5-Methoxy-2-methyl-3-(all-trans-polyprenyl)benzene-1,4-diol; 2,3-Epoxymenaquinone; 6-Geranylgeranyl-2-methylbenzene-1,4-diol; 6-Geranylgeranyl-2,3-dimethylbenzene-1,4-diol; 3-[(1-Carboxyvinyl)oxy]benzoate; 6-Amino-6-deoxyfutalosine; Demethylphylloquinol; 3-Demethylubiquinol; 2-Carboxy-1,4-naphthoquinone

The pathway described above: Ubiquinone and other terpenoid-quinone biosynthesis - Nocardiopsis alba
KEGG pathway nal00130
Class: Metabolism > Metabolism of cofactors and vitamins

Ubiquinone (UQ), also called coenzyme Q, and plastoquinone (PQ) are electron carriers in oxidative phosphorylation and photosynthesis, respectively. The quinoid nucleus of ubiquinone is derived from the shikimate pathway; 4-hydroxybenzoate is directly formed from chorismate in bacteria, while it can be formed from either chorismate or tyrosine in yeast. The following biosynthesis of terpenoid moiety involves reactions of prenylation, decarboxylation, and three hydroxylations alternating with three methylations. The order of these reactions are somewhat different between bacteria and yeast. Phylloquinone (vitamin K1), menaquinone (vitamin K2), and tocopherol (vitamin E) are fat-soluble vitamins. Phylloquinone is a compound present in all photosynthetic plants serving as a cofactor for photosystem I-mediated electron transport. Menaquinone is an obligatory component of the electron-transfer pathway in bacteria.

## Related pathways
  Oxidative phosphorylation; Phenylalanine, tyrosine and tryptophan biosynthesis; Terpenoid backbone biosynthesis
